Aminoacyl-tRNA synthetases in Micavibrio aeruginosavorus ARL-13

Genome GCF_000226315.1 (Bdellovibrionota); 21 of 26 orthologous groups present.

- AlaS, Alanyl-tRNA synthetase (COG0013; EC 6.1.1.7): MICA_RS09350 (WP_014103509.1, 890 aa)
- ArgS, Arginyl-tRNA synthetase (COG0018; EC 6.1.1.19): MICA_RS01745 (WP_049782159.1, 588 aa)
- AspS, Aspartyl-tRNA synthetase (COG0173; EC 6.1.1.12): MICA_RS09270 (WP_014103493.1, 603 aa)
- CysS, Cysteinyl-tRNA synthetase (COG0215; EC 6.1.1.16): MICA_RS00715 (WP_041794143.1, 464 aa)
- GatA, Asp-tRNAAsn/Glu-tRNAGln amidotransferase A subunit or related amidase (COG0154; EC 6.3.5.7): MICA_RS04955 (WP_014102602.1, 496 aa)
- GatB, Asp-tRNAAsn/Glu-tRNAGln amidotransferase B subunit (COG0064): MICA_RS04945 (WP_014102600.1, 484 aa)
- GatC, Asp-tRNAAsn/Glu-tRNAGln amidotransferase C subunit (COG0721): MICA_RS04960 (WP_014102603.1, 95 aa)
- GRS1, Glycyl-tRNA synthetase (COG0423; EC 6.1.1.14): MICA_RS08185 (WP_014103267.1, 516 aa)
- HisS, Histidyl-tRNA synthetase (COG0124; EC 6.1.1.21): MICA_RS06955 (WP_014103014.1, 466 aa)
- IleS, Isoleucyl-tRNA synthetase (COG0060; EC 6.1.1.5): MICA_RS09950 (WP_014103618.1, 962 aa)
- LeuS, Leucyl-tRNA synthetase (COG0495; EC 6.1.1.4): MICA_RS00155 (WP_187287647.1, 863 aa)
- LysU, Lysyl-tRNA synthetase (class II) (COG1190; EC 6.1.1.6): MICA_RS03195 (WP_236619950.1, 501 aa)
- MetG, Methionyl-tRNA synthetase (COG0143; EC 6.1.1.10): MICA_RS05970 (WP_014102812.1, 524 aa)
- PheS, Phenylalanyl-tRNA synthetase alpha subunit (COG0016; EC 6.1.1.20): MICA_RS10665 (WP_187287661.1, 360 aa)
- PheT, Phenylalanyl-tRNA synthetase beta subunit (COG0072; EC 6.1.1.20): MICA_RS10695 (WP_014103771.1, 805 aa)
- ProS, Prolyl-tRNA synthetase (COG0442; EC 6.1.1.15): MICA_RS06350 (WP_014102890.1, 495 aa)
- SerS, Seryl-tRNA synthetase (COG0172; EC 6.1.1.11): MICA_RS03845 (WP_014102381.1, 435 aa)
- TrpS, Tryptophanyl-tRNA synthetase (COG0180; EC 6.1.1.2): MICA_RS04290 (WP_014102474.1, 334 aa)
- TyrS, Tyrosyl-tRNA synthetase (COG0162; EC 6.1.1.1): MICA_RS09820 (WP_014103596.1, 418 aa)
- ThrS, Threonyl-tRNA synthetase (COG0441; EC 6.1.1.3): MICA_RS00530 (WP_014101686.1, 660 aa)
- ValS, Valyl-tRNA synthetase (COG0525; EC 6.1.1.9): MICA_RS05460 (WP_014102705.1, 886 aa)
Not found in this genome: AsnS (COG0017), GlyS (COG0751), GlyQ (COG0752), LysS (COG1384), SepRS (COG2024)
